Pathway: Cyanoamino acid metabolism - Bacillus infantis
KEGG pathway bif00460
Organism: Bacillus infantis (Prokaryotes > Bacteria > Bacilli > Bacillus)
The steps and any description are KEGG's general ones. This genome's genes are matched to them by orthology.
Class: Metabolism > Metabolism of other amino acids

## Reactions
  L-Aspartate => L-Asparagine. ATP + L-Aspartate + Ammonia <=> AMP + Diphosphate + L-Asparagine (R00483, EC 6.3.1.1). Catalysed by aspartate--ammonia ligase: N288_14810.
  L-Asparagine => L-Aspartate. L-Asparagine + H2O <=> L-Aspartate + Ammonia (R00485, EC 3.5.1.1). Catalysed by L-asparaginase: N288_17165.
  3-Cyano-L-alanine => gamma-Glutamyl-beta-cyanoalanine. 3-Cyano-L-alanine + L-Glutamate <=> gamma-Glutamyl-beta-cyanoalanine + H2O (R03970, EC 2.3.2.2). Catalysed by gamma-glutamyltranspeptidase / glutathione hydrolase: N288_03890, N288_14885, N288_23595.
  3-Aminopropiononitrile => gamma-Glutamyl-beta-aminopropiononitrile. 3-Aminopropiononitrile + L-Glutamate <=> gamma-Glutamyl-beta-aminopropiononitrile + H2O (R03971, EC 2.3.2.2). Catalysed by gamma-glutamyltranspeptidase / glutathione hydrolase: N288_03890, N288_14885, N288_23595.
  Dhurrin => (S)-4-Hydroxymandelonitrile. Dhurrin + H2O <=> (S)-4-Hydroxymandelonitrile + beta-D-Glucose (R10035, EC 3.2.1.21). Catalysed by beta-glucosidase: N288_05115.
  Glycine <=> L-Serine. 5,10-Methylenetetrahydrofolate + Glycine + H2O <=> Tetrahydrofolate + L-Serine (R00945, EC 2.1.2.1). Catalysed by glycine hydroxymethyltransferase: N288_23760.
  Prunasin => Mandelonitrile. Prunasin + H2O <=> Mandelonitrile + D-Glucose (R02558, EC 3.2.1.21). Catalysed by beta-glucosidase: N288_05115.
  Amygdalin => Prunasin. Prunasin + D-Glucose <=> Amygdalin + H2O (R02985, EC 3.2.1.21). Catalysed by beta-glucosidase: N288_05115.
  Lotaustralin => (2R)-2-Hydroxy-2-methylbutanenitrile. Lotaustralin + H2O <=> (2R)-2-Hydroxy-2-methylbutanenitrile + beta-D-Glucose (R10039, EC 3.2.1.21). Catalysed by beta-glucosidase: N288_05115.
  Linamarin => Acetone cyanohydrin. Linamarin + H2O <=> Acetone cyanohydrin + beta-D-Glucose (R10040, EC 3.2.1.21). Catalysed by beta-glucosidase: N288_05115.
